Fatty acid biosynthesis in Winmispira thermophila DSM 6578

Class: Lipid metabolism. Proteins placed by automatic annotation (unreviewed entries).

Member: beta-ketoacyl-[acyl-carrier-protein] synthase III (EC 2.3.1.180). Genes: fabH (Spith_0071, G0GBJ9)
  malonyl-[ACP] + acetyl-CoA + H(+) = 3-oxobutanoyl-[ACP] + CO2 + CoA [RHEA:12080]
Member: 3-oxoacyl-[acyl-carrier-protein] reductase (EC 1.1.1.100). Genes: Spith_2197 (G0GFQ3)
  a (3R)-hydroxyacyl-[ACP] + NADP(+) = a 3-oxoacyl-[ACP] + NADPH + H(+) [RHEA:17397]
Member: trans-2-enoyl-CoA reductase (NAD(+)) (EC 1.3.1.44). Genes: fabV (Spith_1690, G0GBE1)
  a 2,3-saturated acyl-CoA + NAD(+) = a (2E)-enoyl-CoA + NADH + H(+) [RHEA:18177]
Member: beta-ketoacyl-[acyl-carrier-protein] synthase I (EC 2.3.1.41); beta-ketoacyl-[acyl-carrier-protein] synthase II (EC 2.3.1.179). Genes: Spith_2196 (G0GFQ2)
  a fatty acyl-[ACP] + malonyl-[ACP] + H(+) = a 3-oxoacyl-[ACP] + holo-[ACP] + CO2 [RHEA:22836]
  (9Z)-hexadecenoyl-[ACP] + malonyl-[ACP] + H(+) = 3-oxo-(11Z)-octadecenoyl-[ACP] + holo-[ACP] + CO2 [RHEA:55040]
Other members. Genes: acpP (Spith_1094, G0GDL9), Spith_1316 (G0GFG7)
